# Steroid biosynthesis - Natronobacterium gregoryi
KEGG pathway nge00100
Organism: Natronobacterium gregoryi (Prokaryotes > Archaea > Methanobacteriota > Natronobacterium)
Derived from the reference map by orthology, which does not show that the pathway is active here.
Class: Metabolism > Lipid metabolism

Reactions
* trans,trans-Farnesyl diphosphate => Presqualene diphosphate. 2 trans,trans-Farnesyl diphosphate <=> Diphosphate + Presqualene diphosphate (R00702, EC 2.5.1.21). Catalysed by farnesyl-diphosphate farnesyltransferase: Natgr_0050.
* Presqualene diphosphate => Squalene. Presqualene diphosphate + NADPH + H+ <=> Diphosphate + Squalene + NADP+ (R02872, EC 2.5.1.21). Catalysed by farnesyl-diphosphate farnesyltransferase: Natgr_0050.
